Organism: Petunia axillaris
Source: MapMan bin assignment (PLAZA 5.0)

Genes assigned to this bin (1):
- Peaxi162Scf00011g00014

MapMan bin: Protein biosynthesis > ribosome biogenesis > large ribosomal subunit (LSU) > LSU processome > pre-60S ribosomal subunit nuclear export > export factor (MRT4)
Identifier: 17.1.2.2.2.6
Parent bin: Protein biosynthesis > ribosome biogenesis > large ribosomal subunit (LSU) > LSU processome > pre-60S ribosomal subunit nuclear export
